One subsystem of EMBL GEMs Microtetraspora glauca NBRC 14761, a genome-scale metabolic model of Microtetraspora glauca NBRC 14761: 34 reactions and 24 genes.
The model file names no subsystems; reactions are grouped by the subsystem or pathway that their identifiers have in BiGG, VMH, KEGG or MetaCyc, so a group may be only a fragment of its pathway.

- 4-Aminobutanoate [extracellular space] + H+ [extracellular space] ⇌ 4-Aminobutanoate [cytosol] + H+ [cytosol]. 4 aminobutyrate reversible transport in via proton symport, encoded by WP_061252369.1 or WP_061258388.1.
- Acetoacetate [extracellular space] + H+ [extracellular space] ⇌ Acetoacetate [cytosol] + H+ [cytosol]. Acetoacetate transport via proton symport, no gene assigned.
- Acetaldehyde [extracellular space] ⇌ Acetaldehyde [cytosol]. Acetaldehyde reversible transport, spontaneous (no gene).
- 2-Oxoglutarate [extracellular space] + H+ [extracellular space] ⇌ 2-Oxoglutarate [cytosol] + H+ [cytosol]. 2 oxoglutarate reversible transport via symport, encoded by WP_082776425.1.
- D Arabinose [extracellular space] ⇌ D Arabinose [cytosol]. D arabinose reversible transport, no gene assigned.
- L-Arginine [extracellular space] + H+ [extracellular space] → L-Arginine [cytosol] + H+ [cytosol]. L arganine reversible transport via proton symport, encoded by WP_082776823.1.
- L-Arginine [extracellular space] ⇌ L-Arginine [cytosol]. ARGtiDF, encoded by WP_082776697.1.
- Butyrate (n-C4:0) [extracellular space] + H+ [extracellular space] ⇌ Butyrate (n-C4:0) [cytosol] + H+ [cytosol]. Butyrate transport via proton symport, reversible, no gene assigned.
- Benzoate [extracellular space] ⇌ Benzoate [cytosol]. Benzoate transport (diffusion), spontaneous (no gene).
- ATP [cytosol] + 2 Calcium [cytosol] + H2O [cytosol] → ADP [cytosol] + Phosphate [cytosol] + 2 Calcium [extracellular space] + H+ [extracellular space]. CAATPS, encoded by WP_061254775.1.
- CO2 [extracellular space] ⇌ CO2 [cytosol]. CO2 transporter via diffusion, spontaneous (no gene).
- Deoxyadenosine [extracellular space] + H+ [extracellular space] → Deoxyadenosine [cytosol] + H+ [cytosol]. Deoxyadenosine transport in via proton symport, encoded by WP_061258019.1.
- Ethanolamine [extracellular space] ⇌ Ethanolamine [cytosol]. Ethanolamine transport via diffusion  extracellular, no gene assigned.
- D-Glucose [extracellular space] + H+ [extracellular space] → D-Glucose [cytosol] + H+ [cytosol]. D-glucose transport in via proton symport, encoded by WP_061252636.1.
- D-Glyceraldehyde [extracellular space] ⇌ D-Glyceraldehyde [cytosol]. Glyceraldehyde facilitated diffusion, encoded by WP_061253610.1.
- Glycerol [cytosol] ⇌ Glycerol [extracellular space]. Glycerol transport via channel, encoded by WP_061253610.1.
- Guanosine [extracellular space] + H+ [extracellular space] → Guanosine [cytosol] + H+ [cytosol]. Guanosine transport in via proton symport, encoded by WP_061258019.1.
- Guanine [extracellular space] + H+ [extracellular space] → Guanine [cytosol] + H+ [cytosol]. Guanine reversible transport via proton symport, encoded by WP_061260819.1.
- H2O [extracellular space] ⇌ H2O [cytosol]. H2O transport via diffusion, spontaneous (no gene).
- Hydrogen sulfide [extracellular space] ⇌ Hydrogen sulfide [cytosol]. H2St, spontaneous (no gene).
- H+ [extracellular space] + Hypoxanthine [extracellular space] → H+ [cytosol] + Hypoxanthine [cytosol]. Hypoxanthine reversible transport via proton symport, encoded by WP_061260819.1.
- H+ [extracellular space] + Potassium [extracellular space] → H+ [cytosol] + Potassium [cytosol]. Potassium reversible transport  via proton symport, encoded by WP_061253533.1 or WP_061253638.1 or (WP_061253638.1 and WP_082776594.1).
- L-Lysine [extracellular space] ⇌ L-Lysine [cytosol]. LYStiDF, encoded by WP_082776697.1.
- Sodium [cytosol] + H+ [extracellular space] → H+ [cytosol] + Sodium [extracellular space]. Sodium proton antiporter  HNA is 11, encoded by WP_061253050.1 or WP_061255433.1.
- Ammonium [extracellular space] ⇌ Ammonium [cytosol]. Ammonia reversible transport, encoded by WP_061257898.1 or WP_061259038.1 (can also be spontaneous).
- Nitric oxide [extracellular space] ⇌ Nitric oxide [cytosol]. NO transport (diffusion), no gene assigned.
- O2 [extracellular space] ⇌ O2 [cytosol]. O2 transport  diffusion, spontaneous (no gene).
- Ornithine [extracellular space] ⇌ Ornithine [cytosol]. Ornithine transport via diffusion, encoded by WP_082776697.1.
- H+ [extracellular space] + (R)-Pantothenate [extracellular space] ⇌ H+ [cytosol] + (R)-Pantothenate [cytosol]. Pantothenate reversible transport via proton symport, encoded by WP_061256882.1.
- H+ [extracellular space] + L-Proline [extracellular space] ⇌ H+ [cytosol] + L-Proline [cytosol]. L proline reversible transport via proton symport, encoded by WP_061252659.1 or WP_082776900.1.
- Spermidine [cytosol] + H+ [extracellular space] → H+ [cytosol] + Spermidine [extracellular space]. Spermidine transport out via proton antiport, encoded by WP_061259218.1.
- H+ [extracellular space] + Succinate [extracellular space] ⇌ H+ [cytosol] + Succinate [cytosol]. Succinate transport via proton symport, encoded by WP_061258479.1 or WP_082777206.1.
- Urea [extracellular space] ⇌ Urea [cytosol]. Urea transport via facilitate diffusion, encoded by WP_061253610.1 or WP_061257957.1.
- H+ [extracellular space] + Xanthosine [extracellular space] ⇌ H+ [cytosol] + Xanthosine [cytosol]. Xanthosine transport in via proton symport, encoded by WP_061258019.1.

Subsystem: Transport, extracellular